Fatty acid beta-oxidation in Halococcus salifodinae DSM 8989

Class: Lipid metabolism. Proteins placed by automatic annotation (unreviewed entries).

Other members. Genes: C450_14197 (M0N151), C450_00245 (M0NGW6)
